UDP-alpha-D-glucuronate biosynthesis in Streptomyces himastatinicus ATCC 53653

Class: Nucleotide-sugar biosynthesis. Proteins placed by automatic annotation (unreviewed entries).

Sub-pathway: UDP-alpha-D-glucuronate from UDP-alpha-D-glucose
Step 1 of 1: UDP-glucose 6-dehydrogenase (EC 1.1.1.22). Genes: SSOG_00500 (D9WAZ4), SSOG_05155 (D9WGQ3), SSOG_05296 (D9WIM4)
  UDP-alpha-D-glucose + 2 NAD(+) + H2O = UDP-alpha-D-glucuronate + 2 NADH + 3 H(+) [RHEA:23596]
